Transport in Acidiphilium angustum ATCC 35903
Subsystem of EMBL GEMs Acidiphilium angustum ATCC 35903, a genome-scale metabolic model of Acidiphilium angustum ATCC 35903. It holds 50 reactions and 41 genes.
The model file names no subsystems; reactions are grouped by the subsystem or pathway that their identifiers have in BiGG, VMH, KEGG or MetaCyc, so a group may be only a fragment of its pathway.

1. 4-hydroxy-L-threonine transport
   4-Hydroxy-L-threonine [extracellular space] <=> 4-Hydroxy-L-threonine [periplasm]
   Genes: WP_029312230.1

2. Acetoin transport via ABC system
   ATP [cytosol] + H2O [cytosol] + R Acetoin [extracellular space] => ADP [cytosol] + H+ [cytosol] + Phosphate [cytosol] + R Acetoin [cytosol]

3. Adenosine transport in via proton symport
   Adenosine [extracellular space] + H+ [extracellular space] => Adenosine [cytosol] + H+ [cytosol]
   Genes: WP_029314257.1

4. L-alanine transport via ABC system
   ATP [cytosol] + H2O [cytosol] + L-Alanine [extracellular space] => ADP [cytosol] + L-Alanine [cytosol] + H+ [cytosol] + Phosphate [cytosol]
   Genes: WP_029313030.1 and WP_029313031.1 and WP_029313032.1 and WP_029313034.1 and WP_029313253.1

5. L-arabinose transport via proton symport
   L-Arabinose [extracellular space] + H+ [extracellular space] <=> L-Arabinose [cytosol] + H+ [cytosol]
   Genes: WP_051657450.1

6. Cadmium transport out via ABC system, EC 3.6.3.46
   ATP [cytosol] + Cadmium [cytosol] + H2O [cytosol] => ADP [cytosol] + H+ [cytosol] + Phosphate [cytosol] + Cadmium [extracellular space]
   Genes: WP_035229378.1

7. Choline sulfate transport in via ABC system
   ATP [cytosol] + H2O [cytosol] + Choline sulfate [extracellular space] => ADP [cytosol] + H+ [cytosol] + Phosphate [cytosol] + Choline sulfate [cytosol]

8. Citrate transport in via Zn complex
   Citrate [extracellular space] + H+ [extracellular space] + Zinc [extracellular space] => Citrate [cytosol] + H+ [cytosol] + Zinc [cytosol]

9. Cytosine transport in via proton symport
   Cytosine [extracellular space] + H+ [extracellular space] => Cytosine [cytosol] + H+ [cytosol]
   Genes: WP_029314257.1 or WP_035231301.1

10. Copper export via ATPase, EC 3.6.3.4
   ATP [cytosol] + Cu2+ [cytosol] + H2O [cytosol] => ADP [cytosol] + H+ [cytosol] + Phosphate [cytosol] + Cu2+ [extracellular space]
   Genes: WP_029312082.1

11. Diacetyl transport out via proton antiport
   H+ [extracellular space] + Diacetyl [cytosol] => H+ [cytosol] + Diacetyl [extracellular space]

12. D-alanine transport via proton symport
   D-Alanine [extracellular space] + H+ [extracellular space] <=> D-Alanine [cytosol] + H+ [cytosol]
   Genes: WP_029312335.1

13. Dodecanoate transport via proton symport
   Dodecanoate (n-C12:0) [periplasm] + H+ [periplasm] => Dodecanoate (n-C12:0) [cytosol] + H+ [cytosol]
   Genes: WP_081849118.1

14. D-serine transport via proton symport
   H+ [extracellular space] + D-Serine [extracellular space] <=> H+ [cytosol] + D-Serine [cytosol]
   Genes: WP_029312335.1

15. 1-deoxy-d-xyluose transport
   1-deoxy-D-xylulose [extracellular space] <=> 1-deoxy-D-xylulose [periplasm]
   Genes: WP_029312230.1

16. Iron (II) transport via ABC system
   ATP [cytosol] + H2O [cytosol] + Fe2+ [extracellular space] => ADP [cytosol] + Fe2+ [cytosol] + H+ [cytosol] + Phosphate [cytosol]
   Genes: WP_051657452.1

17. Ferric iron uptake, plasma membrane
   Fe3+ [extracellular space] => Fe3+ [cytosol]

18. D-galactonate transport via proton symport, reversible
   D-Galactonate [extracellular space] + H+ [extracellular space] <=> D-Galactonate [cytosol] + H+ [cytosol]

19. Galactarate transport in via proton symport
   H+ [extracellular space] + D Galactarate [extracellular space] => H+ [cytosol] + D Galactarate [cytosol]

20. D-glucuronate transport via proton symport, reversible
   D-Glucuronate [extracellular space] + H+ [extracellular space] <=> D-Glucuronate [cytosol] + H+ [cytosol]

21. L-glutamate transport via ABC system, EC 3.6.3.21
   ATP [cytosol] + H2O [cytosol] + L-Glutamate [extracellular space] => ADP [cytosol] + L-Glutamate [cytosol] + H+ [cytosol] + Phosphate [cytosol]
   Genes: WP_029312830.1 and WP_029312831.1

22. Glycine betaine transport via proton symport, reversible
   Glycine betaine [extracellular space] + H+ [extracellular space] <=> Glycine betaine [cytosol] + H+ [cytosol]

23. Sn-Glycerol 3-phosphate transport via ABC system, EC 3.6.3.20
   ATP [cytosol] + H2O [cytosol] + Glycerol 3-phosphate [extracellular space] => ADP [cytosol] + Glycerol 3-phosphate [cytosol] + H+ [cytosol] + Phosphate [cytosol]
   Genes: WP_029312908.1 and WP_029314525.1 and WP_029314526.1 and WP_029314557.1

24. L histidine reversible transport via proton symport
   H+ [extracellular space] + L-Histidine [extracellular space] <=> H+ [cytosol] + L-Histidine [cytosol]
   Genes: WP_029314579.1

25. Ydroxyphenylacetate transport in via proton symporter
   H+ [extracellular space] + 4-Hydroxyphenylacetate [extracellular space] <=> H+ [cytosol] + 4-Hydroxyphenylacetate [cytosol]

26. L-isoleucine transport via ABC system
   ATP [cytosol] + H2O [cytosol] + L-Isoleucine [extracellular space] => ADP [cytosol] + H+ [cytosol] + L-Isoleucine [cytosol] + Phosphate [cytosol]
   Genes: WP_029313030.1 and WP_029313031.1 and WP_029313032.1 and WP_029313034.1 and WP_029313253.1

27. Inosine transport in via proton symport
   H+ [extracellular space] + Inosine [extracellular space] => H+ [cytosol] + Inosine [cytosol]
   Genes: WP_029314257.1

28. Inositol transport in via proton symport
   H+ [extracellular space] + Myo-Inositol [extracellular space] <=> H+ [cytosol] + Myo-Inositol [cytosol]

29. Potassium ABC transporter, EC 3.6.3.12
   ATP [cytosol] + H2O [cytosol] + Potassium [extracellular space] => ADP [cytosol] + H+ [cytosol] + Potassium [cytosol] + Phosphate [cytosol]
   Genes: WP_029310489.1 and WP_029310490.1 and WP_029310491.1

30. L-leucine transport via ABC system
   ATP [cytosol] + H2O [cytosol] + L-Leucine [extracellular space] => ADP [cytosol] + H+ [cytosol] + L-Leucine [cytosol] + Phosphate [cytosol]
   Genes: WP_029313030.1 and WP_029313031.1 and WP_029313032.1 and WP_029313034.1 and WP_029313253.1

31. D malate transport in via proton symport
   H+ [extracellular space] + D-Malate [extracellular space] => H+ [cytosol] + D-Malate [cytosol]

32. Maltohexaose transport via ABC system
   ATP [cytosol] + H2O [cytosol] + Maltohexaose [extracellular space] => ADP [cytosol] + H+ [cytosol] + Maltohexaose [cytosol] + Phosphate [cytosol]

33. Manganese transport in via proton symport
   H+ [extracellular space] + Mn2+ [extracellular space] => H+ [cytosol] + Mn2+ [cytosol]
   Genes: WP_029311576.1 or WP_029311953.1

34. Nickel transport via ABC system, EC 3.6.3.24
   ATP [cytosol] + H2O [cytosol] + Nickel [extracellular space] => ADP [cytosol] + H+ [cytosol] + Nickel [cytosol] + Phosphate [cytosol]
   Genes: WP_029313809.1

35. Nitrate transport in via proton symport
   H+ [extracellular space] + Nitrate [extracellular space] => H+ [cytosol] + Nitrate [cytosol]
   Genes: WP_029313285.1

36. O-antigen unit (O5) translocase
   H+ [periplasm] + Undecaprenyl diphosphate galactose-rhamnose-mannose-abequose-acetyl [cytosol] => H+ [cytosol] + Undecaprenyl diphosphate galactose-rhamnose-mannose-abequose-acetyl [periplasm]

37. O-antigen unit (O5) translocase
   Undecaprenyl diphosphate galactose-rhamnose-mannose-abequose-acetyl [periplasm] => Undecaprenyl diphosphate galactose-rhamnose-mannose-abequose-acetyl [extracellular space]

38. Octadecanoate transport via proton symport
   H+ [periplasm] + Octadecanoate (n-C18:0) [periplasm] => H+ [cytosol] + Octadecanoate (n-C18:0) [cytosol]
   Genes: WP_029313825.1

39. Octadecenoate transport via proton symport
   H+ [periplasm] + Octadecenoate (n-C18:1) [periplasm] => H+ [cytosol] + Octadecenoate (n-C18:1) [cytosol]
   Genes: WP_029313825.1

40. Phosphate transport via ABC system, EC 3.6.3.27
   ATP [cytosol] + H2O [cytosol] + Phosphate [extracellular space] => ADP [cytosol] + H+ [cytosol] + 2 Phosphate [cytosol]
   Genes: WP_029311181.1

41. Phosphate transport in/out via three Na+ symporter
   3 Sodium [extracellular space] + Phosphate [extracellular space] => 3 Sodium [cytosol] + Phosphate [cytosol]
   Genes: WP_051657392.1

42. QUINtex
   Quinate [extracellular space] <=> Quinate [periplasm]
   Genes: WP_029311099.1

43. Sulfate transport in via proton symport
   H+ [extracellular space] + Sulfate [extracellular space] => H+ [cytosol] + Sulfate [cytosol]
   Genes: WP_029312306.1

44. Sulfur diffusion
   Sulfur [extracellular space] <=> Sulfur [cytosol]
   Genes: none (spontaneous)

45. Tartrate/succinate antiporter
   Succinate [cytosol] + L-tartrate [extracellular space] <=> L-tartrate [cytosol] + Succinate [extracellular space]

46. Tetradecanoate transport via proton symport
   H+ [periplasm] + Tetradecanoate (n-C14:0) [periplasm] => H+ [cytosol] + Tetradecanoate (n-C14:0) [cytosol]
   Genes: WP_081849118.1

47. Uracil transport in via proton symport
   H+ [extracellular space] + Uracil [extracellular space] => H+ [cytosol] + Uracil [cytosol]
   Genes: WP_051657340.1

48. L-valine transport via ABC system
   ATP [cytosol] + H2O [cytosol] + L-Valine [extracellular space] => ADP [cytosol] + H+ [cytosol] + Phosphate [cytosol] + L-Valine [cytosol]
   Genes: WP_029313030.1 and WP_029313031.1 and WP_029313032.1 and WP_029313034.1 and WP_029313253.1

49. D-xylose transport via ABC system
   ATP [cytosol] + H2O [cytosol] + D-Xylose [extracellular space] => ADP [cytosol] + H+ [cytosol] + Phosphate [cytosol] + D-Xylose [cytosol]
   Genes: (WP_029310590.1 and WP_029311970.1 and WP_051657341.1) or (WP_029311683.1 and WP_029311685.1 and WP_051657503.1)

50. D-xylose transport in via proton symport
   H+ [extracellular space] + D-Xylose [extracellular space] => H+ [cytosol] + D-Xylose [cytosol]
   Genes: WP_029311639.1 or WP_051657450.1

Genes: WP_029312230.1, WP_029314257.1, WP_029313030.1, WP_029313031.1, WP_029313032.1, WP_029313034.1, WP_029313253.1, WP_051657450.1, WP_035229378.1, WP_035231301.1, WP_029312082.1, WP_029312335.1, WP_081849118.1, WP_051657452.1, WP_029312830.1, WP_029312831.1, WP_029312908.1, WP_029314525.1, WP_029314526.1, WP_029314557.1, WP_029314579.1, WP_029310489.1, WP_029310490.1, WP_029310491.1, WP_029311576.1, WP_029311953.1, WP_029313809.1, WP_029313285.1, WP_029313825.1, WP_029311181.1, WP_051657392.1, WP_029311099.1, WP_029312306.1, WP_051657340.1, WP_029310590.1, WP_029311970.1, WP_051657341.1, WP_029311683.1, WP_029311685.1, WP_051657503.1, WP_029311639.1